N(7)-methylguanine-tRNA biosynthesis in Thermosipho africanus TCF52B

Class: tRNA modification. Proteins placed by automatic annotation (unreviewed entries).

Member: tRNA (guanine(46)-N(7))-methyltransferase (EC 2.1.1.33). Genes: trmB (THA_77, B7IES1)
  guanosine(46) in tRNA + S-adenosyl-L-methionine = N(7)-methylguanosine(46) in tRNA + S-adenosyl-L-homocysteine [RHEA:42708]
